Oxidative phosphorylation - Brevundimonas nasdae
KEGG pathway bnd00190
Organism: Brevundimonas nasdae (Prokaryotes > Bacteria > Alphaproteobacteria > Brevundimonas)
Derived from the reference map by orthology, which does not show that the pathway is active here.
Class: Metabolism > Energy metabolism

[Reactions]
* Succinate + Quinone => Fumarate + Hydroquinone. Quinone + Succinate <=> Hydroquinone + Fumarate (R02164, EC 1.3.5.1). Catalysed by succinate dehydrogenase flavoprotein subunit: sdhA (KWG56_16105); succinate dehydrogenase iron-sulfur subunit: KWG56_16110; succinate dehydrogenase cytochrome b subunit: sdhC (KWG56_16095); succinate dehydrogenase membrane anchor subunit: sdhD (KWG56_16100).
* Ubiquinone + NADH + H+ => Ubiquinol + NAD+. Ubiquinone + NADH + H+ + 4 H+ <=> Ubiquinol + NAD+ + 4 H+ (R11945, EC 7.1.1.2). Catalysed by NADH-quinone oxidoreductase subunit A: KWG56_04580; NADH-quinone oxidoreductase subunit B: KWG56_04585; NADH-quinone oxidoreductase subunit C: KWG56_04590; NADH-quinone oxidoreductase subunit D: KWG56_04595; NADH-quinone oxidoreductase subunit E: nuoE (KWG56_04605); NADH-quinone oxidoreductase subunit F: nuoF (KWG56_04615); NADH-quinone oxidoreductase subunit G: nuoG (KWG56_04625); NADH-quinone oxidoreductase subunit H: nuoH (KWG56_04630); NADH-quinone oxidoreductase subunit I: nuoI (KWG56_04645); NADH-quinone oxidoreductase subunit J: KWG56_04650; NADH-quinone oxidoreductase subunit K: nuoK (KWG56_04655); NADH-quinone oxidoreductase subunit L: nuoL (KWG56_04660); NADH-quinone oxidoreductase subunit M: KWG56_04665; NADH-quinone oxidoreductase subunit N: nuoN (KWG56_04670).

[Other genes on the map]
* KWG56_03845: FAD-dependent oxidoreductase [K03885; EC 1.6.5.9]
* KWG56_14150: NAD(P)/FAD-dependent oxidoreductase [K03885; EC 1.6.5.9]
* petA (KWG56_02105): ubiquinol-cytochrome c reductase iron-sulfur subunit [K00411; EC 7.1.1.8]
* KWG56_02110: cytochrome b N-terminal domain-containing protein [K00412]
* KWG56_02115: cytochrome c1 [K00413]
* cyoE (KWG56_11535): heme o synthase [K02257; EC 2.5.1.141]
* cyoD (KWG56_06350): cytochrome o ubiquinol oxidase subunit IV [K02300]
* KWG56_11510: cytochrome c oxidase subunit 3 [K02276; EC 7.1.1.9]
* ctaD (KWG56_11540): cytochrome c oxidase subunit I [K02274; EC 7.1.1.9]
* coxB (KWG56_11545): cytochrome c oxidase subunit II [K02275; EC 7.1.1.9]
* KWG56_11525: cytochrome c oxidase assembly protein [K02258]
* KWG56_05130: COX15/CtaA family protein [K02259; EC 1.17.99.9]
* cyoC (KWG56_06355): cytochrome o ubiquinol oxidase subunit III [K02299]
* cyoB (KWG56_06360): cytochrome o ubiquinol oxidase subunit I [K02298; EC 7.1.1.3]
* cyoA (KWG56_06365): ubiquinol oxidase subunit II [K02297; EC 7.1.1.3]
* KWG56_05490: cytochrome ubiquinol oxidase subunit I [K00425; EC 7.1.1.7]
* KWG56_08310: cytochrome ubiquinol oxidase subunit I [K00425; EC 7.1.1.7]
* cydB (KWG56_05485): cytochrome d ubiquinol oxidase subunit II [K00426; EC 7.1.1.7]
* cydB (KWG56_08315): cytochrome d ubiquinol oxidase subunit II [K00426; EC 7.1.1.7]
* cydX (KWG56_05480): cytochrome bd-I oxidase subunit CydX [K00424; EC 7.1.1.7]
* KWG56_07255: cytochrome c family protein [K08738]
* KWG56_12895: cytochrome c family protein [K08738]
* atpA (KWG56_16030): F0F1 ATP synthase subunit alpha [K02111; EC 7.1.2.2, 7.2.2.1]
* atpD (KWG56_16040): F0F1 ATP synthase subunit beta [K02112; EC 7.1.2.2, 7.2.2.1]
* KWG56_16035: F0F1 ATP synthase subunit gamma [K02115]
* KWG56_16025: F0F1 ATP synthase subunit delta [K02113]
* KWG56_16045: ATP synthase F1 subunit epsilon [K02114]
* KWG56_09765: F0F1 ATP synthase subunit A [K02108]
* KWG56_09750: F0F1 ATP synthase subunit B [K02109]
* KWG56_09755: hypothetical protein [K02109]
* KWG56_09760: F0F1 ATP synthase subunit C [K02110]
* ppa (KWG56_17125): inorganic diphosphatase [K01507; EC 3.6.1.1]
* KWG56_03510: RNA degradosome polyphosphate kinase [K00937; EC 2.7.4.1]
* ppk2 (KWG56_12220): polyphosphate kinase 2 [K22468; EC 2.7.4.34]

[Modules complete in this genome]
* Cytochrome bd ubiquinol oxidase (M00153)
* NADH:quinone oxidoreductase, prokaryotes (M00144)
* Succinate dehydrogenase, prokaryotes (M00149)
* Cytochrome bc1 complex respiratory unit (M00151)
* Cytochrome c oxidase, prokaryotes (M00155)
* Cytochrome o ubiquinol oxidase (M00417)
* F-type ATPase, prokaryotes and chloroplasts (M00157)
